L-aspartate degradation II

Organism: Physcomitrella patens
Source: MossCyc enzyme list, placed on PMN pathways by enzyme name (computationally predicted pathway/genome database)

Identifier: MALATE-ASPARTATE-SHUTTLE-PWY
Pathway class: Generation of Precursor Metabolites and Energy
Evidence in the reference record: computational

Summary (from the reference record of this pathway):
In this eukaryotic route of aspartate degradation, aspartate is converted to malate as part of the reversible malate-aspartate shuttle. This pathway spans the mitochondrial and cytoplasmic spaces, transferring reducing equivalents across the mitochondrial membrane. It is one of several shuttle mechanisms used to transfer electrons from cytosolic NADH produced by glycolysis into the mitochondrion, because NADH itself cannot cross the inner mitochondrial membrane. Inside the mitochondrion, NADH can be oxidized by the electron transport chain to produce ATP.

In the cytosolic reactions of this shuttle shown here, oxaloacetate produced by transamination of aspartate is reduced to malate by electrons from NADH. Malate is transported into the mitochondrial matrix via the malate-α-ketoglutarate carrier. There, malate is oxidized by NAD+ back to oxaloacetate, forming NADH. Mitochondrial oxaloacetate (which also does not readily cross the inner mitochondrial membrane) is transaminated to aspartate, which can be transported back to the cytosol via the glutamate-aspartate carrier. In the cytosol, oxaloacetate is regenerated by transamination of aspartate. Because this shuttle is reversible, electrons from NADH are brought into the mitochondrion when the NADH/NAD+ ratio is higher in the cytosol than in the mitochondrial matrix. The malate-aspartate shuttle yields approximately 3 molecules of ATP per molecule of cytosolic NADH [Voet04].

In mammals, this shuttle is found in liver, heart and kidney. The malate-aspartate shuttle may be present in fungi [PMID 14622413]. In plants, however, a malate/oxaloacetate shuttle has been described [PMID 14671011].

In another route of aspartate degradation in eukaryotes and prokaryotes, aspartate is converted to the corresponding keto acid, oxaloacetate (a TCA cycle I (prokaryotic) intermediate), by the transamination reaction shown here (see pathway L-aspartate degradation I). This reversible reaction also biosynthesizes aspartate (see pathway L-aspartate biosynthesis). In addition, aspartate is a precursor for many other compounds including lysine, threonine, methionine and NAD+ (see aspartate superpathway and pathway L-aspartate biosynthesis). In mammals and most land vertebrates, aspartate can also be degraded by entering the urea cycle at the point of citrulline, and is ultimately converted to fumarate (see pathway urea cycle). In prokaryotes, aspartate can be degraded to fumarate by aspartate ammonia-lyase (see pathway L-glutamate degradation II).

Reaction steps:
1. L-aspartate + 2-oxoglutarate <=> oxaloacetate + L-glutamate (EC 2.6.1.1; ASPAMINOTRANS-RXN)
   enzyme: aspartate transaminase, encoded by Pp3c10_1870, Pp3c13_20420, Pp3s42_350, Pp3c21_13720, Pp3c21_13723, Pp3c19_16147, Pp3c1_16910, Pp3c1_20690, Pp3c12_5520, Pp3c15_12100
2. oxaloacetate + NADH + H+ <=> (S)-malate + NAD+ (EC 1.1.1.37; MALATE-DEH-RXN)
   enzyme: malate dehydrogenase, encoded by Pp3c21_10840, Pp3c20_3930, Pp3c11_3740, Pp3c11_26700, Pp3c2_27180, Pp3c14_9020, Pp3c8_19590, Pp3c4_20940, Pp3c1_9600, Pp3c17_6520, Pp3c7_17220, Pp3c7_5170, Pp3c17_20310, Pp3c1_7380, Pp3c3_3290, Pp3c12_8120

Genes (26): Pp3c10_1870, Pp3c13_20420, Pp3s42_350, Pp3c21_13720, Pp3c21_13723, Pp3c19_16147, Pp3c1_16910, Pp3c1_20690, Pp3c12_5520, Pp3c15_12100, Pp3c21_10840, Pp3c20_3930, Pp3c11_3740, Pp3c11_26700, Pp3c2_27180, Pp3c14_9020, Pp3c8_19590, Pp3c4_20940, Pp3c1_9600, Pp3c17_6520, Pp3c7_17220, Pp3c7_5170, Pp3c17_20310, Pp3c1_7380, Pp3c3_3290, Pp3c12_8120
